Clusters of the STRING functional association network
Organism: Streptomyces olivochromogenes

Putative transposase of IS4/5 family (DUF4096), and DDE transposase sub-family: KUN50181.1 (Transposase); KUN49967.1 (Hypothetical protein); KUN49971.1 (Transposase); KUN49737.1 (Transposase); KUN49738.1 (Transposase); KUN48594.1 (Hypothetical protein); KUN48309.1 (Transposase); KUN42470.1 (Hypothetical protein); KUN41328.1 (Hypothetical protein); KUN38756.1 (Hypothetical protein); KUN38383.1 (Transposase); KUN37917.1 (Transposase); KUN36892.1 (Transposase); KUN36761.1 (Transposase); KUN36502.1 (Transposase); KUN36425.1 (Transposase); KUN36415.1 (Transposase); AQJ27_47295 (DDE transposase); KUN35971.1 (Transposase); KUN36007.1 (Transposase); KUN33617.1 (Transposase); KUN33618.1 (Transposase); KUN33413.1 (DDE endonuclease); KUN33091.1 (Transposase); KUN32844.1 (Transposase); AQJ27_51270 (IS630 family transposase); KUN32703.1 (Transposase); KUN32701.1 (Transposase); KUN32087.1 (Transposase); KUN32085.1 (Transposase); KUN32084.1 (Transposase); KUN32009.1 (Transposase); KUN32006.1 (Transposase); KUN31409.1 (Transposase); AQJ27_51430 (DDE transposase); KUN31407.1 (Transposase)
Putative transposase of IS4/5 family (DUF4096), and DDE transposase sub-family: KUN49971.1 (Transposase); KUN49737.1 (Transposase); KUN49738.1 (Transposase); KUN38383.1 (Transposase); KUN36892.1 (Transposase); KUN36761.1 (Transposase); KUN36415.1 (Transposase); AQJ27_47295 (DDE transposase); KUN35971.1 (Transposase); KUN36007.1 (Transposase); KUN33091.1 (Transposase); KUN32844.1 (Transposase); KUN32703.1 (Transposase); KUN32701.1 (Transposase); KUN32087.1 (Transposase); KUN32085.1 (Transposase); KUN32084.1 (Transposase); KUN32006.1 (Transposase); KUN31409.1 (Transposase); AQJ27_51430 (DDE transposase); KUN31407.1 (Transposase)
Putative transposase of IS4/5 family (DUF4096), and DDE transposase sub-family: KUN49971.1 (Transposase); KUN49737.1 (Transposase); KUN49738.1 (Transposase); KUN38383.1 (Transposase); KUN36892.1 (Transposase); AQJ27_47295 (DDE transposase); KUN35971.1 (Transposase); KUN36007.1 (Transposase); KUN32085.1 (Transposase); KUN32084.1 (Transposase); KUN32006.1 (Transposase)
DDE transposase sub-family, and Putative transposase of IS4/5 family (DUF4096): KUN49971.1 (Transposase); KUN49737.1 (Transposase); KUN49738.1 (Transposase); KUN38383.1 (Transposase); AQJ27_47295 (DDE transposase); KUN35971.1 (Transposase)
Putative transposase of IS4/5 family (DUF4096): KUN36892.1 (Transposase); KUN36007.1 (Transposase); KUN32085.1 (Transposase); KUN32084.1 (Transposase); KUN32006.1 (Transposase)
Transposase, IS4-like, and Transposase IS701-like, DDE domain: KUN36761.1 (Transposase); KUN36415.1 (Transposase); KUN33091.1 (Transposase); KUN32087.1 (Transposase); AQJ27_51430 (DDE transposase); KUN31407.1 (Transposase)
Transposase IS701-like, and Catalytic activity, acting on a glycoprotein: KUN50181.1 (Transposase); KUN49967.1 (Hypothetical protein); KUN48594.1 (Hypothetical protein); KUN48309.1 (Transposase); KUN42470.1 (Hypothetical protein); KUN41328.1 (Hypothetical protein); KUN37917.1 (Transposase); KUN36502.1 (Transposase); KUN33413.1 (DDE endonuclease); AQJ27_51270 (IS630 family transposase); KUN32009.1 (Transposase)
Transposase IS701-like, and AAA domain: KUN49967.1 (Hypothetical protein); KUN48594.1 (Hypothetical protein); KUN48309.1 (Transposase); KUN42470.1 (Hypothetical protein); KUN41328.1 (Hypothetical protein); KUN32009.1 (Transposase)
Catalytic activity, acting on a glycoprotein, and Transposase IS701-like, DDE domain: KUN50181.1 (Transposase); KUN37917.1 (Transposase); KUN36502.1 (Transposase); KUN33413.1 (DDE endonuclease); AQJ27_51270 (IS630 family transposase)
Mixed, incl. Saccharopine dehydrogenase NADP binding domain, and 4Fe-4S single cluster domain of Ferredoxin I: KUN43398.1 (Cytochrome); hcaD_3 (Ferredoxin reductase); KUN43400.1 (Ferredoxin); KUN43401.1 (Saccharopine dehydrogenase); KUN43402.1 (AraC family transcriptional regulator)
Mixed, incl. DDE transposase sub-family, and DDE domain: AQJ27_00145 (IS6 family transposase); KUN48680.1 (Hypothetical protein); KUN48685.1 (Hypothetical protein); KUN42210.1 (Hypothetical protein); KUN42135.1 (Hypothetical protein); KUN41719.1 (Hypothetical protein); KUN41751.1 (Hypothetical protein); KUN38958.1 (SAM-dependent methyltransferase); KUN38959.1 (Hypothetical protein); KUN38961.1 (Hypothetical protein); KUN39022.1 (Hypothetical protein); KUN38388.1 (Transposase); KUN36504.1 (Hypothetical protein); KUN36029.1 (Transposase); KUN33793.1 (Hypothetical protein); AQJ27_50350 (DDE_Tnp_1_assoc domain-containing protein); KUN32953.1 (Transposase)
Mixed, incl. Protein of unknown function DUF347, and BON domain: KUN48680.1 (Hypothetical protein); KUN48685.1 (Hypothetical protein); KUN42210.1 (Hypothetical protein); KUN42135.1 (Hypothetical protein); KUN41751.1 (Hypothetical protein); KUN32953.1 (Transposase)
DDE transposase sub-family, and Methyltransferase Ppm1/Ppm2/Tcmp: KUN38958.1 (SAM-dependent methyltransferase); KUN38959.1 (Hypothetical protein); KUN38961.1 (Hypothetical protein); KUN36029.1 (Transposase); KUN33793.1 (Hypothetical protein)
Mixed, incl. Transposase IS605, OrfB, C-terminal, and Tc1-like transposase, DDE domain: KUN49932.1 (Cytosine methyltransferase); KUN49933.1 (Transposase); KUN47495.1 (Hypothetical protein); KUN46215.1 (Restriction endonuclease); KUN45922.1 (Transposase); KUN44998.1 (HNH endonuclease); AQJ27_39795 (Transposase); KUN41359.1 (Hypothetical protein); KUN40919.1 (Cytosine methyltransferase); KUN40920.1 (Transposase); KUN38682.1 (Hypothetical protein); KUN38683.1 (Hypothetical protein); KUN38758.1 (Transposase); KUN38684.1 (DDE endonuclease); KUN38732.1 (Integrase); KUN38770.1 (ATP/GTP-binding protein); KUN38733.1 (Hypothetical protein); KUN37962.1 (Transposase); KUN37546.1 (Transposase); KUN37548.1 (Transposase); KUN37562.1 (Transposase); KUN36769.1 (Transposase); KUN36770.1 (Resolvase); KUN36771.1 (Hypothetical protein); KUN36794.1 (Transposase); KUN36190.1 (Transposase); AQJ27_47720 (Endonuclease); KUN35625.1 (Hypothetical protein); KUN35609.1 (Hypothetical protein); KUN34730.1 (DDE endonuclease); KUN34712.1 (Transposase); KUN34053.1 (Transposase); KUN34054.1 (Transposase); KUN33809.1 (Transposase); KUN33799.1 (AAA family ATPase); KUN33800.1 (Hypothetical protein); KUN33369.1 (Hypothetical protein); KUN32007.1 (DDE endonuclease); KUN32008.1 (Transposase); KUN31411.1 (Transposase)
Mixed, incl. Transposase IS605, OrfB, C-terminal, and TniQ: KUN49932.1 (Cytosine methyltransferase); KUN49933.1 (Transposase); KUN47495.1 (Hypothetical protein); AQJ27_39795 (Transposase); KUN41359.1 (Hypothetical protein); KUN40919.1 (Cytosine methyltransferase); KUN40920.1 (Transposase); KUN38732.1 (Integrase); KUN38770.1 (ATP/GTP-binding protein); KUN38733.1 (Hypothetical protein); KUN37546.1 (Transposase); KUN37548.1 (Transposase); KUN37562.1 (Transposase); KUN36769.1 (Transposase); KUN36770.1 (Resolvase); KUN36771.1 (Hypothetical protein); KUN36794.1 (Transposase); KUN36190.1 (Transposase); KUN34053.1 (Transposase); KUN34054.1 (Transposase); KUN33809.1 (Transposase); KUN33799.1 (AAA family ATPase); KUN33800.1 (Hypothetical protein); KUN33369.1 (Hypothetical protein)
Mixed, incl. DDE transposase sub-family, and TniQ: KUN49932.1 (Cytosine methyltransferase); KUN49933.1 (Transposase); KUN47495.1 (Hypothetical protein); KUN40919.1 (Cytosine methyltransferase); KUN40920.1 (Transposase); KUN38732.1 (Integrase); KUN38770.1 (ATP/GTP-binding protein); KUN38733.1 (Hypothetical protein); KUN37546.1 (Transposase); KUN37548.1 (Transposase); KUN37562.1 (Transposase); KUN36190.1 (Transposase); KUN34053.1 (Transposase); KUN34054.1 (Transposase); KUN33809.1 (Transposase); KUN33799.1 (AAA family ATPase); KUN33800.1 (Hypothetical protein); KUN33369.1 (Hypothetical protein)
DDE transposase sub-family: KUN49932.1 (Cytosine methyltransferase); KUN49933.1 (Transposase); KUN40919.1 (Cytosine methyltransferase); KUN40920.1 (Transposase); KUN37546.1 (Transposase); KUN37548.1 (Transposase); KUN37562.1 (Transposase); KUN36190.1 (Transposase); KUN34053.1 (Transposase); KUN34054.1 (Transposase)
DDE transposase sub-family: KUN40919.1 (Cytosine methyltransferase); KUN40920.1 (Transposase); KUN37562.1 (Transposase); KUN36190.1 (Transposase); KUN34053.1 (Transposase)
Bacterial TniB, and DDE transposase retroviral integrase sub-family: KUN38732.1 (Integrase); KUN38770.1 (ATP/GTP-binding protein); KUN38733.1 (Hypothetical protein); KUN33809.1 (Transposase); KUN33799.1 (AAA family ATPase)
TAT protein transport complex, and Cupredoxin: KUN49280.1 (Copper oxidase); KUN49609.1 (Amidase); KUN48462.1 (Heme oxygenase); KUN47907.1 (Hypothetical protein); bfr (Bacterioferritin); tatA_2 (Preprotein translocase subunit TatA); tatC (Twin arginine-targeting protein translocase TatC); KUN46620.1 (Copper oxidase); KUN46218.1 (Proteinase inhibitor I4 serpin); tatB (Preprotein translocase); KUN45604.1 (Copper oxidase); KUN45081.1 (Rhomboid family intramembrane serine protease); tatA_1 (Hypothetical protein); KUN43659.1 (Rhomboid family intramembrane serine protease); tatA_1-2 (Hypothetical protein); tatB-2 (Sec-independent protein translocase protein TatB); tatC-2 (Hypothetical protein); tatA_2-2 (Hypothetical protein); AQJ27_43375 (Uncharacterized protein); cotA (Copper oxidase)
Mixed, incl. Tc1-like transposase, DDE domain, and Winged helix-turn helix: KUN46215.1 (Restriction endonuclease); KUN45922.1 (Transposase); KUN44998.1 (HNH endonuclease); KUN37962.1 (Transposase); AQJ27_47720 (Endonuclease); KUN35625.1 (Hypothetical protein); KUN35609.1 (Hypothetical protein); KUN34730.1 (DDE endonuclease); KUN34712.1 (Transposase); KUN32007.1 (DDE endonuclease); KUN32008.1 (Transposase); KUN31411.1 (Transposase)
Winged helix-turn helix, and Tc1-like transposase, DDE domain: KUN46215.1 (Restriction endonuclease); AQJ27_47720 (Endonuclease); KUN34730.1 (DDE endonuclease); KUN34712.1 (Transposase); KUN32007.1 (DDE endonuclease); KUN32008.1 (Transposase)
Cupredoxin, and IPT domain: KUN49280.1 (Copper oxidase); KUN49609.1 (Amidase); KUN48462.1 (Heme oxygenase); KUN47907.1 (Hypothetical protein); bfr (Bacterioferritin); KUN46620.1 (Copper oxidase); KUN46218.1 (Proteinase inhibitor I4 serpin); KUN45604.1 (Copper oxidase); AQJ27_43375 (Uncharacterized protein); cotA (Copper oxidase)
Multicopper oxidase, and Ferritin-like domain: KUN48462.1 (Heme oxygenase); KUN47907.1 (Hypothetical protein); bfr (Bacterioferritin); KUN46620.1 (Copper oxidase); KUN45604.1 (Copper oxidase)
Mixed, incl. Transposase sub-family, and Transposase: KUN49305.1 (Hypothetical protein); KUN49473.1 (Transposase); KUN48747.1 (Transposase); KUN48433.1 (Hypothetical protein); KUN42453.1 (HxlR family transcriptional regulator); KUN42456.1 (Hypothetical protein); KUN42457.1 (TetR family transcriptional regulator); KUN40051.1 (Transposase); KUN39717.1 (Transposase); KUN39428.1 (Transposase); KUN38324.1 (Hypothetical protein); KUN38326.1 (Hypothetical protein); AQJ27_44200 (Transposase); KUN36893.1 (Transposase); KUN36763.1 (Group II intron reverse transcriptase/maturase); KUN36797.1 (Transposase); KUN36511.1 (Transposase); xerC_1 (Hypothetical protein); KUN36128.1 (XRE family transcriptional regulator); KUN36172.1 (Transposase); KUN35884.1 (Hypothetical protein); AQJ27_48125 (Transposase); KUN35608.1 (Transposase); xerD_2 (Recombinase); KUN34771.1 (XRE family transcriptional regulator); KUN34772.1 (Hypothetical protein); KUN34773.1 (Hypothetical protein); AQJ27_49000 (Transposase); AQJ27_49585 (Transposase); KUN34180.1 (Transposase); KUN33479.1 (Transposase); AQJ27_50630 (Mini-circle putative transposase for IS117); KUN32845.1 (Hypothetical protein); AQJ27_51205 (Mini-circle putative transposase for IS117)
Mixed, incl. Transposase sub-family, and Transposase: KUN49305.1 (Hypothetical protein); KUN49473.1 (Transposase); KUN48747.1 (Transposase); KUN48433.1 (Hypothetical protein); KUN40051.1 (Transposase); KUN39717.1 (Transposase); KUN39428.1 (Transposase); AQJ27_44200 (Transposase); KUN36893.1 (Transposase); KUN36763.1 (Group II intron reverse transcriptase/maturase); KUN36797.1 (Transposase); KUN36511.1 (Transposase); xerC_1 (Hypothetical protein); KUN36128.1 (XRE family transcriptional regulator); KUN36172.1 (Transposase); AQJ27_48125 (Transposase); KUN35608.1 (Transposase); xerD_2 (Recombinase); KUN34771.1 (XRE family transcriptional regulator); KUN34772.1 (Hypothetical protein); KUN34773.1 (Hypothetical protein); AQJ27_49585 (Transposase); KUN34180.1 (Transposase); KUN33479.1 (Transposase); AQJ27_50630 (Mini-circle putative transposase for IS117); KUN32845.1 (Hypothetical protein); AQJ27_51205 (Mini-circle putative transposase for IS117)
Transposase sub-family, and Transposase: KUN49473.1 (Transposase); KUN48747.1 (Transposase); KUN40051.1 (Transposase); KUN39717.1 (Transposase); KUN39428.1 (Transposase); AQJ27_44200 (Transposase); KUN36893.1 (Transposase); KUN36763.1 (Group II intron reverse transcriptase/maturase); KUN36797.1 (Transposase); KUN36511.1 (Transposase); xerC_1 (Hypothetical protein); KUN36128.1 (XRE family transcriptional regulator); AQJ27_48125 (Transposase); KUN35608.1 (Transposase); AQJ27_49585 (Transposase); KUN34180.1 (Transposase); KUN33479.1 (Transposase); AQJ27_50630 (Mini-circle putative transposase for IS117); AQJ27_51205 (Mini-circle putative transposase for IS117)
Transposase sub-family, and RNA-directed DNA polymerase: KUN48747.1 (Transposase); KUN39717.1 (Transposase); KUN39428.1 (Transposase); KUN36893.1 (Transposase); KUN36763.1 (Group II intron reverse transcriptase/maturase); KUN36797.1 (Transposase); KUN36511.1 (Transposase); xerC_1 (Hypothetical protein); KUN36128.1 (XRE family transcriptional regulator); AQJ27_48125 (Transposase); KUN33479.1 (Transposase); AQJ27_50630 (Mini-circle putative transposase for IS117); AQJ27_51205 (Mini-circle putative transposase for IS117)
Transposase sub-family, and Cro/C1-type HTH DNA-binding domain: KUN48747.1 (Transposase); KUN39717.1 (Transposase); KUN36893.1 (Transposase); KUN36797.1 (Transposase); KUN36511.1 (Transposase); xerC_1 (Hypothetical protein); KUN36128.1 (XRE family transcriptional regulator); AQJ27_50630 (Mini-circle putative transposase for IS117)
Transposase: KUN49473.1 (Transposase); AQJ27_44200 (Transposase); KUN35608.1 (Transposase); AQJ27_49585 (Transposase); KUN34180.1 (Transposase)
Mostly uncharacterized, incl. Orc1-like, AAA ATPase domain, and Phosphotransferase enzyme family: KUN48422.1 (ATP-binding protein); KUN48064.1 (Methyltransferase); KUN46768.1 (Amino acid transporter); KUN46423.1 (Amidase); KUN45310.1 (Isomerase); KUN44583.1 (GH3 auxin-responsive promoter); KUN44584.1 (Hydrolase); KUN44586.1 (FAH family protein); KUN44587.1 (Hypothetical protein); KUN44840.1 (Hypothetical protein); KUN44040.1 (Hypothetical protein); KUN44099.1 (Hypothetical protein); KUN44100.1 (Hypothetical protein); KUN44101.1 (Hypothetical protein); KUN44102.1 (Hypothetical protein); KUN43365.1 (Hypothetical protein); KUN43120.1 (Gamma-butyrolactone biosynthesis enzyme); KUN42621.1 (Hypothetical protein); KUN42622.1 (Hypothetical protein); KUN42161.1 (LuxR family transcriptional regulator); KUN42162.1 (Peptidase S8); KUN36501.1 (DDE endonuclease); KUN36410.1 (Acetyltransferase); KUN35897.1 (PadR family transcriptional regulator); AQJ27_48220 (Transposase); AQJ27_48890 (Uncharacterized protein); KUN34953.1 (Hypothetical protein); KUN34954.1 (Hypothetical protein); KUN34955.1 (Hypothetical protein); KUN34956.1 (Aminoglycoside phosphotransferase); KUN34944.1 (Transposase); KUN33602.1 (Transposase); KUN33388.1 (GCN5 family acetyltransferase); lpqO (Peptidase M23)
Mostly uncharacterized, incl. DDE_Tnp_1-associated, and Domain of Unknown Function (DUF1259): KUN48422.1 (ATP-binding protein); KUN48064.1 (Methyltransferase); KUN46423.1 (Amidase); KUN45310.1 (Isomerase); KUN44583.1 (GH3 auxin-responsive promoter); KUN44584.1 (Hydrolase); KUN44586.1 (FAH family protein); KUN44587.1 (Hypothetical protein); KUN44040.1 (Hypothetical protein); KUN43365.1 (Hypothetical protein); KUN43120.1 (Gamma-butyrolactone biosynthesis enzyme); KUN42621.1 (Hypothetical protein); KUN42622.1 (Hypothetical protein); KUN42161.1 (LuxR family transcriptional regulator); KUN42162.1 (Peptidase S8); KUN36501.1 (DDE endonuclease); KUN36410.1 (Acetyltransferase); AQJ27_48220 (Transposase); KUN34956.1 (Aminoglycoside phosphotransferase); KUN34944.1 (Transposase); KUN33602.1 (Transposase); KUN33388.1 (GCN5 family acetyltransferase); lpqO (Peptidase M23)
Mostly uncharacterized, incl. DDE_Tnp_1-associated, and DSBA-like thioredoxin domain: KUN48422.1 (ATP-binding protein); KUN48064.1 (Methyltransferase); KUN46423.1 (Amidase); KUN45310.1 (Isomerase); KUN44583.1 (GH3 auxin-responsive promoter); KUN44584.1 (Hydrolase); KUN44586.1 (FAH family protein); KUN44587.1 (Hypothetical protein); KUN44040.1 (Hypothetical protein); KUN43120.1 (Gamma-butyrolactone biosynthesis enzyme); KUN36501.1 (DDE endonuclease); KUN36410.1 (Acetyltransferase); AQJ27_48220 (Transposase); KUN34956.1 (Aminoglycoside phosphotransferase); KUN34944.1 (Transposase); KUN33602.1 (Transposase); KUN33388.1 (GCN5 family acetyltransferase)
Mostly uncharacterized, incl. DDE_Tnp_1-associated, and Transposase, Helix-turn-helix domain: KUN44583.1 (GH3 auxin-responsive promoter); KUN44584.1 (Hydrolase); KUN44586.1 (FAH family protein); KUN44587.1 (Hypothetical protein); KUN44040.1 (Hypothetical protein); KUN36501.1 (DDE endonuclease); KUN36410.1 (Acetyltransferase); AQJ27_48220 (Transposase); KUN34956.1 (Aminoglycoside phosphotransferase); KUN34944.1 (Transposase); KUN33602.1 (Transposase)
Mixed, incl. Iron ion transmembrane transporter activity, and Serine aminopeptidase, S33: KUN44583.1 (GH3 auxin-responsive promoter); KUN44584.1 (Hydrolase); KUN44586.1 (FAH family protein); KUN44587.1 (Hypothetical protein); KUN44040.1 (Hypothetical protein)
Mixed, incl. DSBA-like thioredoxin domain, and Ami_2: KUN48064.1 (Methyltransferase); KUN46423.1 (Amidase); KUN45310.1 (Isomerase); KUN43120.1 (Gamma-butyrolactone biosynthesis enzyme); KUN33388.1 (GCN5 family acetyltransferase)
Mixed, incl. Domain of Unknown Function (DUF1259), and Peptidase S53, activation domain: KUN43365.1 (Hypothetical protein); KUN42621.1 (Hypothetical protein); KUN42161.1 (LuxR family transcriptional regulator); KUN42162.1 (Peptidase S8); lpqO (Peptidase M23)
Mixed, incl. HEAT repeats, and Transcription regulator PadR, N-terminal: KUN46768.1 (Amino acid transporter); KUN44840.1 (Hypothetical protein); KUN44099.1 (Hypothetical protein); KUN44100.1 (Hypothetical protein); KUN44101.1 (Hypothetical protein); KUN44102.1 (Hypothetical protein); KUN35897.1 (PadR family transcriptional regulator)
Mixed, incl. Resolvase, N-terminal catalytic domain, and Type I polyketide structures: KUN46928.1 (Recombinase); KUN44071.1 (Macrolide O-acyltransferase); KUN42700.1 (Hypothetical protein); KUN41354.1 (Hypothetical protein); KUN41355.1 (Hypothetical protein); KUN41356.1 (MarR family transcriptional regulator); KUN40904.1 (Hypothetical protein)
Mixed, incl. Tautomerase, cis-CaaD-like, and MOSC, N-terminal beta barrel: KUN50185.1 (Tautomerase); KUN42276.1 (Hypothetical protein); KUN41788.1 (Aminopeptidase); KUN41808.1 (Hypothetical protein); KUN40885.1 (Hypothetical protein); KUN40886.1 (Hypothetical protein); KUN40887.1 (Hypothetical protein); KUN38357.1 (Transcriptional regulator); KUN38358.1 (ABC transporter); KUN36411.1 (Hypothetical protein); KUN35966.1 (Hypothetical protein); KUN34637.1 (Tautomerase); KUN33389.1 (Hypothetical protein); KUN33390.1 (Cro/Cl family transcriptional regulator)
